Lipoprotein biosynthesis (signal peptide cleavage) in Synechococcus lacustris str. Tous

Class: Protein modification. Proteins placed by automatic annotation (unreviewed entries).

Other members. Genes: lspA (C7K08_01610, A0A2P7EHB6)
